# Riboflavin metabolism - Novosphingobium rhizosphaerae
KEGG pathway nrz00740
Organism: Novosphingobium rhizosphaerae (Prokaryotes > Bacteria > Alphaproteobacteria > Novosphingobium)
The steps and any description are KEGG's general ones. This genome's genes are matched to them by orthology.
Only part of this genome's gene assignments is listed here.
Class: Metabolism > Metabolism of cofactors and vitamins

## Reactions
- GTP => 2,5-Diamino-6-(5-phospho-D-ribosylamino)pyrimidin-4(3H)-one. GTP + 4 H2O <=> Formate + 2,5-Diamino-6-(5-phospho-D-ribosylamino)pyrimidin-4(3H)-one + 2 Orthophosphate (R00425, EC 3.5.4.25). Catalysed by 3,4-dihydroxy 2-butanone 4-phosphate synthase / GTP cyclohydrolase II: ribB (R9J51_11480).
- D-Ribulose 5-phosphate => L-3,4-Dihydroxybutan-2-one 4-phosphate. D-Ribulose 5-phosphate <=> L-3,4-Dihydroxybutan-2-one 4-phosphate + Formate (R07281, EC 4.1.99.12). Catalysed by 3,4-dihydroxy 2-butanone 4-phosphate synthase / GTP cyclohydrolase II: ribB.
- 5-Amino-6-(1-D-ribitylamino)uracil + L-3,4-Dihydroxybutan-2-one 4-phosphate => 6,7-Dimethyl-8-(D-ribityl)lumazine. 5-Amino-6-(1-D-ribitylamino)uracil + L-3,4-Dihydroxybutan-2-one 4-phosphate <=> 6,7-Dimethyl-8-(D-ribityl)lumazine + 2 H2O + Orthophosphate (R04457, EC 2.5.1.78). Catalysed by 6,7-dimethyl-8-ribityllumazine synthase: ribH (R9J51_11475).
